A KEGG organism pathway
Organism: Pseudomonas pergaminensis (Prokaryotes > Bacteria > other Gammaproteobacteria > Pseudomonas)
Genes are placed on KEGG's reference pathway by orthology. The organism may not use every step.
Only part of this genome's gene assignments is listed here.

Reaction sequence 1
Step 1: Uracil <=> 5,6-Dihydrouracil. 5,6-Dihydrouracil + NAD+ <=> Uracil + NADH + H+ (R00977, EC 1.3.1.1). Catalysed by dihydropyrimidine dehydrogenase (NAD+) subunit PreT: KUA23_19475; dihydropyrimidine dehydrogenase (NAD+) subunit PreA: preA (KUA23_19480).
Step 2: 5,6-Dihydrouracil <=> 3-Ureidopropionate. 5,6-Dihydrouracil + H2O <=> 3-Ureidopropionate (R02269, EC 3.5.2.2). Catalysed by dihydropyrimidinase: hydA (KUA23_19470).
Step 3: 3-Ureidopropionate => beta-Alanine. 3-Ureidopropionate + H2O <=> beta-Alanine + CO2 + Ammonia (R00905, EC 3.5.1.6). Catalysed by beta-ureidopropionase / N-carbamoyl-L-amino-acid hydrolase: KUA23_19460, KUA23_19710.
Step 4: New starting compound: Thymine <=> (R)-5,6-Dihydrothymine. (R)-5,6-Dihydrothymine + NAD+ <=> Thymine + NADH + H+ (R11026, EC 1.3.1.1). Catalysed by dihydropyrimidine dehydrogenase (NAD+) subunit PreT: KUA23_19475; dihydropyrimidine dehydrogenase (NAD+) subunit PreA: preA.
Step 5: (R)-5,6-Dihydrothymine <=> (R)-3-Ureidoisobutyrate. (R)-5,6-Dihydrothymine + H2O <=> (R)-3-Ureidoisobutyrate (R03055, EC 3.5.2.2). Catalysed by dihydropyrimidinase: hydA.
Step 6: (R)-3-Ureidoisobutyrate => (R)-3-Amino-2-methylpropanoate. (R)-3-Ureidoisobutyrate + H2O <=> (R)-3-Amino-2-methylpropanoate + CO2 + Ammonia (R04666, EC 3.5.1.6). Catalysed by beta-ureidopropionase / N-carbamoyl-L-amino-acid hydrolase: KUA23_19460, KUA23_19710.

Reaction sequence 2 (genes listed for only part of it)
Step 1: UDP => dUDP. dUDP + Thioredoxin disulfide + H2O <=> Thioredoxin + UDP (R02018, EC 1.17.4.1). Catalysed by ribonucleoside-diphosphate reductase alpha chain: KUA23_23010; ribonucleoside-diphosphate reductase beta chain: KUA23_13075, KUA23_23330.
Step 2: dUDP <=> dUTP. ATP + dUDP <=> ADP + dUTP (R02331, EC 2.7.4.6). Catalysed by nucleoside-diphosphate kinase: ndk (KUA23_24825).
Step 3: dUTP => dUMP. dUTP + H2O <=> dUMP + Diphosphate (R02100, EC 3.6.1.23). Catalysed by dUTP diphosphatase: dut (KUA23_29280).
Step 4: dUMP => dTMP. Reaction R02101 or R06613.
Step 5: dTMP => dTDP. ATP + dTMP <=> ADP + dTDP (R02094, EC 2.7.4.9). Catalysed by dTMP kinase: tmk (KUA23_22885).
Step 6: dTDP <=> dTTP. ATP + dTDP <=> ADP + dTTP (R02093, EC 2.7.4.6). Catalysed by nucleoside-diphosphate kinase: ndk.

Reaction sequence 3
Step 1: ADP => dADP. dADP + Thioredoxin disulfide + H2O <=> Thioredoxin + ADP (R02017, EC 1.17.4.1). Catalysed by ribonucleoside-diphosphate reductase alpha chain: KUA23_23010; ribonucleoside-diphosphate reductase beta chain: KUA23_13075, KUA23_23330.
Step 2: dADP => dATP. ATP + dADP <=> ADP + dATP (R01137, EC 2.7.4.6). Catalysed by nucleoside-diphosphate kinase: ndk.
Step 3: New starting compound: GDP => dGDP. dGDP + Thioredoxin disulfide + H2O <=> GDP + Thioredoxin (R02019, EC 1.17.4.1). Catalysed by ribonucleoside-diphosphate reductase alpha chain: KUA23_23010; ribonucleoside-diphosphate reductase beta chain: KUA23_13075, KUA23_23330.
Step 4: dGDP => dGTP. ATP + dGDP <=> ADP + dGTP (R01857, EC 2.7.4.6). Catalysed by nucleoside-diphosphate kinase: ndk.
Step 5: New starting compound: CDP => dCDP. dCDP + Thioredoxin disulfide + H2O <=> Thioredoxin + CDP (R02024, EC 1.17.4.1). Catalysed by ribonucleoside-diphosphate reductase alpha chain: KUA23_23010; ribonucleoside-diphosphate reductase beta chain: KUA23_13075, KUA23_23330.
Step 6: dCDP <=> dCTP. ATP + dCDP <=> ADP + dCTP (R02326, EC 2.7.4.6). Catalysed by nucleoside-diphosphate kinase: ndk.
Step 7: New starting compound: UDP => dUDP. Reaction R02018 (KUA23_23010, KUA23_13075, KUA23_23330), as in step 1 of reaction sequence 2.
Step 8: dUDP <=> dUTP. Reaction R02331 (ndk), as in step 2 of reaction sequence 2.

Reaction sequence 4 (genes listed for only part of it)
Step 1: UMP <=> UDP. ATP + UMP <=> ADP + UDP (R00158, EC 2.7.4.22). Catalysed by uridylate kinase: pyrH (KUA23_06440).
Step 2: UDP <=> UTP. ATP + UDP <=> ADP + UTP (R00156, EC 2.7.4.6). Catalysed by nucleoside-diphosphate kinase: ndk.
Step 3: UTP => CTP. Reaction R00571 or R00573.
Step 4: CTP <=> CDP. ATP + CDP <=> ADP + CTP (R00570, EC 2.7.4.6). Catalysed by nucleoside-diphosphate kinase: ndk.

Further reactions
L-Glutamine => Carbamoyl phosphate. 2 ATP + L-Glutamine + HCO3- + H2O <=> 2 ADP + Orthophosphate + L-Glutamate + Carbamoyl phosphate (R00575, EC 6.3.5.5). Catalysed by carbamoyl-phosphate synthase large subunit: carB (KUA23_25725); carbamoyl-phosphate synthase small subunit: carA (KUA23_25730).
Carbamoyl phosphate => N-Carbamoyl-L-aspartate. Carbamoyl phosphate + L-Aspartate <=> Orthophosphate + N-Carbamoyl-L-aspartate (R01397, EC 2.1.3.2). Catalysed by aspartate carbamoyltransferase catalytic subunit: KUA23_28165.
N-Carbamoyl-L-aspartate <=> (S)-Dihydroorotate. (S)-Dihydroorotate + H2O <=> N-Carbamoyl-L-aspartate (R01993, EC 3.5.2.3). Catalysed by dihydroorotase: KUA23_28170.
Orotate + 5-Phospho-alpha-D-ribose 1-diphosphate <=> Orotidine 5'-phosphate. Orotidine 5'-phosphate + Diphosphate <=> Orotate + 5-Phospho-alpha-D-ribose 1-diphosphate (R01870, EC 2.4.2.10). Catalysed by orotate phosphoribosyltransferase: pyrE (KUA23_29295).
Orotidine 5'-phosphate => UMP. Orotidine 5'-phosphate <=> UMP + CO2 (R00965, EC 4.1.1.23). Catalysed by orotidine-5'-phosphate decarboxylase: pyrF (KUA23_09565).
Uracil => UMP. UMP + Diphosphate <=> Uracil + 5-Phospho-alpha-D-ribose 1-diphosphate (R00966, EC 2.4.2.9). Catalysed by uracil phosphoribosyltransferase: upp (KUA23_04730); pyrimidine operon attenuation protein / uracil phosphoribosyltransferase: pyrR (KUA23_28160).
UMP => Uridine. UMP + H2O <=> Uridine + Orthophosphate (R00963, EC 3.1.3.5). Catalysed by 5'-nucleotidase: KUA23_08890; 5'/3'-nucleotidase: surE (KUA23_06570).
UMP => Uracil. UMP + H2O <=> Uracil + D-Ribose 5-phosphate (R12955, EC 3.2.2.10). Catalysed by pyrimidine/purine-5'-nucleotide nucleosidase: ppnN (KUA23_08380).
Uridine <=> Uracil. Uridine + Orthophosphate <=> Uracil + alpha-D-Ribose 1-phosphate (R01876, EC 2.4.2.2). Catalysed by purine/pyrimidine-nucleoside phosphorylase: KUA23_21430.
dUMP => dUDP. ATP + dUMP <=> ADP + dUDP (R02098, EC 2.7.4.9). Catalysed by dTMP kinase: tmk.
dUMP => Deoxyuridine. dUMP + H2O <=> Deoxyuridine + Orthophosphate (R02102, EC 3.1.3.5). Catalysed by 5'-nucleotidase: KUA23_08890; 5'/3'-nucleotidase: surE.
dTMP => Thymidine. dTMP + H2O <=> Thymidine + Orthophosphate (R01569, EC 3.1.3.5). Catalysed by 5'-nucleotidase: KUA23_08890; 5'/3'-nucleotidase: surE.
dTMP => Thymine. dTMP + H2O <=> Thymine + 2-Deoxy-D-ribose 1-phosphate (R12956, EC 3.2.2.10). Catalysed by pyrimidine/purine-5'-nucleotide nucleosidase: ppnN.
Thymidine <=> Thymine + 2-Deoxy-D-ribose 1-phosphate. Thymidine + Orthophosphate <=> Thymine + 2-Deoxy-D-ribose 1-phosphate (R01570, EC 2.4.2.2). Catalysed by purine/pyrimidine-nucleoside phosphorylase: KUA23_21430.
dTTP => dTMP. dTTP + H2O <=> dTMP + Diphosphate (R11323, EC 3.6.1.9). Catalysed by nucleoside triphosphate diphosphatase: mazG (KUA23_21955).
UTP => UMP. UTP + H2O <=> UMP + Diphosphate (R00662, EC 3.6.1.9). Catalysed by nucleoside triphosphate diphosphatase: mazG.
CTP => CMP. CTP + H2O <=> CMP + Diphosphate (R00515, EC 3.6.1.9). Catalysed by nucleoside triphosphate diphosphatase: mazG.
CMP => Cytosine. CMP + H2O <=> Cytosine + D-Ribose 5-phosphate (R00510, EC 3.2.2.10). Catalysed by pyrimidine/purine-5'-nucleotide nucleosidase: ppnN.
Cytosine => Uracil. Cytosine + H2O <=> Uracil + Ammonia (R00974, EC 3.5.4.1). Catalysed by cytosine/creatinine deaminase: codA (KUA23_10375).
Cytosine <=> Cytidine. Cytidine + Orthophosphate <=> Cytosine + alpha-D-Ribose 1-phosphate (R02296, EC 2.4.2.2). Catalysed by purine/pyrimidine-nucleoside phosphorylase: KUA23_21430.
CMP => Cytidine. CMP + H2O <=> Cytidine + Orthophosphate (R00511, EC 3.1.3.5). Catalysed by 5'-nucleotidase: KUA23_08890; 5'/3'-nucleotidase: surE.
CMP <=> CDP. ATP + CMP <=> ADP + CDP (R00512, EC 2.7.4.25). Catalysed by CMP/dCMP kinase: cmk (KUA23_08520).
dCMP => Deoxycytidine. dCMP + H2O <=> Deoxycytidine + Orthophosphate (R01664, EC 3.1.3.5). Catalysed by 5'-nucleotidase: KUA23_08890; 5'/3'-nucleotidase: surE.
dCMP <=> dCDP. ATP + dCMP <=> ADP + dCDP (R01665, EC 2.7.4.25). Catalysed by CMP/dCMP kinase: cmk.
2'-Deoxy-5-hydroxymethylcytidine-5'-diphosphate => 2'-Deoxy-5-hydroxymethylcytidine-5'-triphosphate. 2'-Deoxy-5-hydroxymethylcytidine-5'-diphosphate + ATP <=> 2'-Deoxy-5-hydroxymethylcytidine-5'-triphosphate + ADP (R00139, EC 2.7.4.6). Catalysed by nucleoside-diphosphate kinase: ndk.
dCTP => dUTP. dCTP + H2O <=> dUTP + Ammonia (R02325, EC 3.5.4.13). Catalysed by dCTP deaminase: dcd (KUA23_06595).
5-Methylcytosine => Thymine. 5-Methylcytosine + H2O <=> Thymine + Ammonia (R01411, EC 3.5.4.1). Catalysed by cytosine/creatinine deaminase: codA.
3'-UMP => Uridine. 3'-UMP + H2O <=> Uridine + Orthophosphate (R01877, EC 3.1.3.6). Catalysed by 5'/3'-nucleotidase: surE.
3'-CMP => Cytidine. 3'-CMP + H2O <=> Cytidine + Orthophosphate (R02370, EC 3.1.3.6). Catalysed by 5'/3'-nucleotidase: surE.

The pathway described above: Pyrimidine metabolism - Pseudomonas pergaminensis
KEGG pathway ppeg00240
Class: Metabolism > Nucleotide metabolism

Modules complete in this genome
Pyrimidine degradation, uracil => beta-alanine, thymine => 3-aminoisobutanoate (M00046)
Deoxyribonucleotide biosynthesis, ADP/GDP/CDP/UDP => dATP/dGTP/dCTP/dUTP (M00053)
Pyrimidine deoxyribonucleotide biosynthesis, UDP => dTTP (M00938)
